Pathway: Glycolysis / Gluconeogenesis - Pendulispora brunnea
KEGG pathway pbru00010
Organism: Pendulispora brunnea (Prokaryotes > Bacteria > Myxococcota > Pendulispora)
Projected from a reference pathway through KEGG orthologs, so not all of it need apply to this organism.
Only part of this genome's gene assignments is listed here.
Class: Metabolism > Carbohydrate metabolism

Glycolysis (Embden-Meyerhof pathway), glucose => pyruvate (module M00001, complete in this genome)
Step 1: alpha-D-Glucose => alpha-D-Glucose 6-phosphate. ATP + alpha-D-Glucose <=> ADP + alpha-D-Glucose 6-phosphate (R01786, EC 2.7.1.2). Catalysed by glucokinase: glk (LZC95_18785).
Step 2: alpha-D-Glucose 6-phosphate <=> D-Fructose 6-phosphate (R13199, EC 5.3.1.9). Catalysed by glucose-6-phosphate isomerase: pgi (LZC95_43840).
Step 3: D-Fructose 6-phosphate => D-Fructose 1,6-bisphosphate. ATP + D-Fructose 6-phosphate <=> ADP + D-Fructose 1,6-bisphosphate (R00756, EC 2.7.1.11). Catalysed by ATP-dependent phosphofructokinase / diphosphate-dependent phosphofructokinase: LZC95_46245.
Step 4: D-Fructose 1,6-bisphosphate <=> Glycerone phosphate + D-Glyceraldehyde 3-phosphate (R01068, EC 4.1.2.13). Catalysed by fructose-bisphosphate aldolase, class I: LZC95_45925.
Step 5: Glycerone phosphate <=> D-Glyceraldehyde 3-phosphate. D-Glyceraldehyde 3-phosphate <=> Glycerone phosphate (R01015, EC 5.3.1.1). Catalysed by triosephosphate isomerase (TIM): tpiA (LZC95_12880).
Step 6: D-Glyceraldehyde 3-phosphate <=> 3-Phospho-D-glyceroyl phosphate. D-Glyceraldehyde 3-phosphate + Orthophosphate + NAD+ <=> 3-Phospho-D-glyceroyl phosphate + NADH + H+ (R01061, EC 1.2.1.12). Catalysed by glyceraldehyde 3-phosphate dehydrogenase (phosphorylating): gap (LZC95_12890).
Step 7: 3-Phospho-D-glyceroyl phosphate <=> 3-Phospho-D-glycerate. Reaction R01512.
Step 8: 3-Phospho-D-glycerate <=> 2-Phospho-D-glycerate. 2-Phospho-D-glycerate <=> 3-Phospho-D-glycerate (R01518, EC 5.4.2.12). Catalysed by 2,3-bisphosphoglycerate-independent phosphoglycerate mutase: gpmI (LZC95_45420).
Step 9: 2-Phospho-D-glycerate <=> Phosphoenolpyruvate. 2-Phospho-D-glycerate <=> Phosphoenolpyruvate + H2O (R00658, EC 4.2.1.11). Catalysed by enolase 1/2/3: eno (LZC95_23385).
Step 10: Phosphoenolpyruvate => Pyruvate. ATP + Pyruvate <=> ADP + Phosphoenolpyruvate (R00200, EC 2.7.1.40). Catalysed by pyruvate kinase: pyk (LZC95_09640).

Further reactions
D-Fructose 1,6-bisphosphate => D-Fructose 6-phosphate. D-Fructose 1,6-bisphosphate + H2O <=> D-Fructose 6-phosphate + Orthophosphate (R00762, EC 3.1.3.11). Catalysed by fructose-1,6-bisphosphatase I: fbp (LZC95_45920).
Pyruvate <=> Acetyl-CoA. 2 Reduced ferredoxin + Acetyl-CoA + CO2 + 2 H+ <=> 2 Oxidized ferredoxin + Pyruvate + CoA (R01196, EC 1.2.7.11). Catalysed by 2-oxoglutarate/2-oxoacid ferredoxin oxidoreductase subunit beta: LZC95_06265.
Pyruvate + Thiamin diphosphate => 2-(alpha-Hydroxyethyl)thiamine diphosphate. Pyruvate + Thiamin diphosphate <=> 2-(alpha-Hydroxyethyl)thiamine diphosphate + CO2 (R00014, EC 1.2.4.1). Catalysed by pyruvate dehydrogenase E1 component subunit alpha: LZC95_20870; pyruvate dehydrogenase E1 component subunit beta: LZC95_16610.
2-(alpha-Hydroxyethyl)thiamine diphosphate + Enzyme N6-(lipoyl)lysine <=> [Dihydrolipoyllysine-residue acetyltransferase] S-acetyldihydrolipoyllysine + Thiamin diphosphate (R03270, EC 1.2.4.1). Catalysed by pyruvate dehydrogenase E1 component subunit alpha: LZC95_20870; pyruvate dehydrogenase E1 component subunit beta: LZC95_16610.
Enzyme N6-(dihydrolipoyl)lysine <=> Enzyme N6-(lipoyl)lysine. Enzyme N6-(dihydrolipoyl)lysine + NAD+ <=> Enzyme N6-(lipoyl)lysine + NADH + H+ (R07618, EC 1.8.1.4). Catalysed by dihydrolipoyl dehydrogenase: lpdA (LZC95_24655).
alpha-D-Glucose <=> beta-D-Glucose (R01602, EC 5.1.3.3). Catalysed by aldose 1-epimerase: LZC95_43025.
beta-D-Glucose => beta-D-Glucose 6-phosphate. ATP + beta-D-Glucose <=> ADP + beta-D-Glucose 6-phosphate (R01600, EC 2.7.1.2). Catalysed by glucokinase: glk.
alpha-D-Glucose 6-phosphate <=> beta-D-Glucose 6-phosphate (R02739, EC 5.3.1.9). Catalysed by glucose-6-phosphate isomerase: pgi.
alpha-D-Glucose 6-phosphate <=> beta-D-Fructose 6-phosphate (R02740, EC 5.3.1.9). Catalysed by glucose-6-phosphate isomerase: pgi.
D-Fructose 6-phosphate <=> D-Fructose 1,6-bisphosphate. Diphosphate + D-Fructose 6-phosphate <=> Orthophosphate + D-Fructose 1,6-bisphosphate (R00764, EC 2.7.1.90). Catalysed by ATP-dependent phosphofructokinase / diphosphate-dependent phosphofructokinase: LZC95_46245.
Pyruvate <=> Phosphoenolpyruvate. ATP + Pyruvate + Orthophosphate <=> AMP + Phosphoenolpyruvate + Diphosphate (R00206, EC 2.7.9.1). Catalysed by pyruvate, orthophosphate dikinase: ppdK (LZC95_08760).
Acetate => Acetyl-CoA. ATP + Acetate + CoA <=> AMP + Diphosphate + Acetyl-CoA (R00235, EC 6.2.1.1). Catalysed by acetyl-CoA synthetase: acs (LZC95_37260).

Modules complete in this genome
Glycolysis, core module involving three-carbon compounds (M00002)
Gluconeogenesis, oxaloacetate => fructose-6P (M00003)
Glycolysis (Embden-Meyerhof pathway), glucose => pyruvate (M00001)
